Carbon fixation pathways in prokaryotes - Pseudomonas versuta
KEGG pathway ppsy00720
Organism: Pseudomonas versuta (Prokaryotes > Bacteria > other Gammaproteobacteria > Pseudomonas)
The steps and any description are KEGG's general ones. This genome's genes are matched to them by orthology.
Class: Metabolism > Energy metabolism

Reductive citrate cycle (Arnon-Buchanan cycle) (module M00173, partly present):
Step 1: Acetyl-CoA => Pyruvate. Reaction R01196 or R10866. No gene is listed for this step.
Step 2: Pyruvate => Phosphoenolpyruvate. Reaction R00199 or R00206. No gene is listed for this step.
Step 3: Phosphoenolpyruvate => Oxaloacetate. Orthophosphate + Oxaloacetate <=> H2O + Phosphoenolpyruvate + CO2 (R00345, EC 4.1.1.31). Catalysed by phosphoenolpyruvate carboxylase: AOC04_15285.
Alternative to steps 2-3: Pyruvate => Oxaloacetate. ATP + Pyruvate + HCO3- <=> ADP + Orthophosphate + Oxaloacetate (R00344, EC 6.4.1.1). Catalysed by pyruvate carboxylase subunit A: AOC04_19995; pyruvate carboxylase subunit B: AOC04_19990.
Step 4: Oxaloacetate => (S)-Malate. Reaction R00342. No gene is listed for this step.
Step 5: (S)-Malate <=> Fumarate. (S)-Malate <=> Fumarate + H2O (R01082, EC 4.2.1.2). Catalysed by fumarate hydratase, class I: AOC04_14065; fumarate hydratase, class II: AOC04_04760, aspA (AOC04_16155).
Step 6: Fumarate <=> Succinate. Quinone + Succinate <=> Hydroquinone + Fumarate (R02164, EC 1.3.5.1). Catalysed by succinate dehydrogenase flavoprotein subunit: sdhA (AOC04_04450); succinate dehydrogenase iron-sulfur subunit: sdhB (AOC04_04455); succinate dehydrogenase cytochrome b subunit: AOC04_04440; succinate dehydrogenase membrane anchor subunit: AOC04_04445.
Step 7: Succinate => Succinyl-CoA. ATP + Succinate + CoA <=> ADP + Orthophosphate + Succinyl-CoA (R00405, EC 6.2.1.5). Catalysed by succinyl-CoA synthetase alpha subunit: AOC04_04480; succinyl-CoA synthetase beta subunit: sucC (AOC04_04475).
Step 8: Succinyl-CoA => 2-Oxoglutarate. Reaction R01197. No gene is listed for this step.
Step 9: 2-Oxoglutarate => Isocitrate. Isocitrate + NADP+ <=> 2-Oxoglutarate + CO2 + NADPH + H+ (R00267, EC 1.1.1.42). Catalysed by isocitrate dehydrogenase: AOC04_04665.
Step 10: Isocitrate => cis-Aconitate. Isocitrate <=> cis-Aconitate + H2O (R01900, EC 4.2.1.3). Catalysed by aconitate hydratase 2 / 2-methylisocitrate dehydratase: AOC04_13810; aconitate hydratase A / 2-methylisocitrate dehydratase: AOC04_05120.
Step 11: cis-Aconitate => Citrate. Citrate <=> cis-Aconitate + H2O (R01325, EC 4.2.1.3). Catalysed by aconitate hydratase 2 / 2-methylisocitrate dehydratase: AOC04_13810; aconitate hydratase A / 2-methylisocitrate dehydratase: AOC04_05120.
Step 12: Citrate => (3S)-Citryl-CoA. Reaction R01322. No gene is listed for this step.
Step 13: (3S)-Citryl-CoA => Oxaloacetate + Acetyl-CoA. Reaction R00354. No gene is listed for this step.

Further reactions:
Acetyl-CoA => Malonyl-CoA. ATP + Acetyl-CoA + HCO3- <=> ADP + Orthophosphate + Malonyl-CoA (R00742, EC 6.4.1.2). Catalysed by acetyl-CoA carboxylase, biotin carboxylase subunit: AOC04_17670; acetyl-CoA carboxylase carboxyl transferase subunit alpha: AOC04_15075; acetyl-CoA carboxylase carboxyl transferase subunit beta: AOC04_10040; acetyl-CoA carboxylase biotin carboxyl carrier protein: AOC04_17665.
Acetoacetyl-CoA => Acetyl-CoA. 2 Acetyl-CoA <=> CoA + Acetoacetyl-CoA (R00238, EC 2.3.1.9). Catalysed by acetyl-CoA C-acetyltransferase: AOC04_06510, AOC04_10100, AOC04_16730, AOC04_17480.
10-Formyltetrahydrofolate => 5,10-Methenyltetrahydrofolate. 5,10-Methenyltetrahydrofolate + H2O <=> 10-Formyltetrahydrofolate + H+ (R01655, EC 3.5.4.9). Catalysed by methylenetetrahydrofolate dehydrogenase (NADP+) / methenyltetrahydrofolate cyclohydrolase: AOC04_13750.
5,10-Methenyltetrahydrofolate => 5,10-Methylenetetrahydrofolate. 5,10-Methylenetetrahydrofolate + NADP+ <=> 5,10-Methenyltetrahydrofolate + NADPH (R01220, EC 1.5.1.5). Catalysed by methylenetetrahydrofolate dehydrogenase (NADP+) / methenyltetrahydrofolate cyclohydrolase: AOC04_13750.
5,10-Methylenetetrahydrofolate => 5-Methyltetrahydrofolate. 5-Methyltetrahydrofolate + NAD+ <=> 5,10-Methylenetetrahydrofolate + NADH + H+ (R07168, EC 1.5.1.54). Catalysed by methylenetetrahydrofolate reductase (NADH): AOC04_21720.
Acetyl-CoA <=> Acetyl phosphate. Acetyl-CoA + Orthophosphate <=> CoA + Acetyl phosphate (R00230, EC 2.3.1.8). Catalysed by phosphate acetyltransferase: AOC04_16010.
Acetate => Acetyl-CoA. ATP + Acetate + CoA <=> AMP + Diphosphate + Acetyl-CoA (R00235, EC 6.2.1.1). Catalysed by acetyl-CoA synthetase: AOC04_06500, AOC04_14515.
